L-leucine biosynthesis in Rickettsia argasii T170-B

Class: Amino-acid biosynthesis. Proteins placed by automatic annotation (unreviewed entries).

Sub-pathway: L-leucine from 3-methyl-2-oxobutanoate
Step 4 of 4: branched-chain-amino-acid transaminase (EC 2.6.1.42). Genes: ilvE (RAT170B_1246, A0A0F3RE90)
  L-valine + 2-oxoglutarate = 3-methyl-2-oxobutanoate + L-glutamate [RHEA:24813]
  L-leucine + 2-oxoglutarate = 4-methyl-2-oxopentanoate + L-glutamate [RHEA:18321]
  L-isoleucine + 2-oxoglutarate = (S)-3-methyl-2-oxopentanoate + L-glutamate [RHEA:24801]
